Phenylpropanoid biosynthesis

Organism: Musa acuminata
Source: Plant Reactome R-MAC-1119316; GO: phenylpropanoid biosynthetic process (GO:0009699)

Inferred computationally, by protein orthology, from the curated rice pathway; names of forms and residue numbers follow that pathway's proteins.

Part of: Secondary metabolism

Steps, following the curated links (steps without a link are placed after those that make their inputs):

(1) 4-coumaroyl-CoA+shikimate+coumaroyl-CoA->4-coumaroylshikimate+coenzyme A
Reaction: 4-coumaroyl-CoA + SKM + coumaroyl-CoA → 4-coumaroylshikimate + CoA-SH
Location: cytosol
Catalyst: Homologues of hydroxycinnamoyl-CoA:shikimate/quinate hydroxycinnamoyltransferase (LOC_OS02G39850.1), acyltransferase activity, transferring groups other than amino-acyl groups (EC 2.3.1)
Where:
  SKM = shikimic acid
  4-coumaroylshikimate = 4-coumaroylshikimic acid
  CoA-SH = coenzyme A(4-)
  Homologues of hydroxycinnamoyl-CoA:shikimate/quinate hydroxycinnamoyltransferase (LOC_OS02G39850.1) = any of Ma05_g04310, Ma10_g23880, Ma04_g02000
Followed by: step 2

(2) 4-coumaroylshikimate+NADPH+O2->caffeoylshikimate+NADP++H2O
Reaction: 4-coumaroylshikimate + NADPH + H+ + O2 → caffeoylshikimate + NADP+ + H2O
Location: cytosol
Catalyst: Homologues of 5-O-(4-coumaroyl)-D-quinate 3'-monooxygenase (LOC_OS05G41440.1), monooxygenase activity
Where:
  Homologues of 5-O-(4-coumaroyl)-D-quinate 3'-monooxygenase (LOC_OS05G41440.1) = any of Ma04_g10100, Ma08_g24760
Followed by: step 3

(3) caffeoylshikimate+coenzyme A->caffeoyl-CoA+shikimate
Reaction: caffeoylshikimate + CoA-SH → caffeoyl-CoA + SKM
Location: cytosol
Catalyst: Homologues of hydroxycinnamoyl-CoA:shikimate/quinate hydroxycinnamoyltransferase (LOC_OS02G39850.1), acyltransferase activity, transferring groups other than amino-acyl groups (EC 2.3.1)

(4) 4-coumaroyl-CoA+quinate+coumaroyl-CoA->4-coumaroylquinate+coenzyme A
Reaction: 4-coumaroyl-CoA + quinate + coumaroyl-CoA → 4-coumaroylquinate + CoA-SH
Location: cytosol
Catalyst: Homologues of hydroxycinnamoyl-CoA:shikimate/quinate hydroxycinnamoyltransferase (LOC_OS02G39850.1), acyltransferase activity, transferring groups other than amino-acyl groups (EC 2.3.1)
Where:
  quinate = (-)-quinic acid
Followed by: step 5

(5) 4-coumaroylquinate+NADPH+O2->caffeoylquinate+NADP++H2O
Reaction: 4-coumaroylquinate + NADPH + H+ + O2 → caffeoylquinate + NADP+ + H2O
Location: cytosol
Catalyst: Homologues of 5-O-(4-coumaroyl)-D-quinate 3'-monooxygenase (LOC_OS05G41440.1), monooxygenase activity
Followed by: step 6

(6) caffeoylquinate+coenzyme A->caffeoyl-CoA+quinate
Reaction: caffeoylquinate + CoA-SH → caffeoyl-CoA + quinate
Location: cytosol
Catalyst: Homologues of hydroxycinnamoyl-CoA:shikimate/quinate hydroxycinnamoyltransferase (LOC_OS02G39850.1), acyltransferase activity, transferring groups other than amino-acyl groups (EC 2.3.1)

(7) 4-coumaroyl-CoA+coumaroyl-CoA+NADPH->coumaraldehyde+NADP++coenzyme A
Reaction: 4-coumaroyl-CoA + coumaroyl-CoA + NADPH + H+ → coumaraldehyde + NADP+ + CoA-SH
Location: cytosol
Catalyst: Homologues of cinnamoyl-CoA reductase (LOC_OS08G34280.1), cinnamoyl-CoA reductase (NADP+) activity (EC 1.2.1.44)
Where:
  Homologues of cinnamoyl-CoA reductase (LOC_OS08G34280.1) = any of Ma06_g00250, Ma05_g04220
Followed by: step 8

(8) coumaraldehyde+NADPH->coumaryl-alcohol+NADP+
Reaction: coumaraldehyde + NADPH + H+ → coumaryl-alcohol + NADP+
Location: cytosol

(9) feruloyl-CoA+NADPH->coniferyl aldehyde+NADP++coenzyme A
Reaction: feruloyl-CoA + NADPH → coniferyl aldehyde + NADP+ + CoA-SH
Location: cytosol
Catalyst: Homologues of cinnamoyl-CoA reductase (LOC_OS08G34280.1), cinnamoyl-CoA reductase (NADP+) activity (EC 1.2.1.44)
Where:
  feruloyl-CoA = trans-feruloyl-CoA
Followed by: step 10

(10) coniferyl aldehyde+NADPH->coniferyl alcohol+NADP+
Reaction: coniferyl aldehyde + NADPH + H+ → coniferyl alcohol + NADP+
Location: cytosol
Catalyst: Homologues of cinnamyl alcohol dehydrogenase (LOC_OS02G09490.1), cinnamyl-alcohol dehydrogenase activity (EC 1.1.1.195)
Where:
  coniferyl alcohol = coniferol
  Homologues of cinnamyl alcohol dehydrogenase (LOC_OS02G09490.1) = any of Ma04_g12960, Ma04_g06170

(11) sinapaldehyde+NADPH->sinapyl-alcohol+NADP+
Reaction: sinapaldehyde + NADPH + H+ → sinapyl-alcohol + NADP+
Location: cytosol
Catalyst: Homologues of cinnamyl alcohol dehydrogenase (LOC_OS02G09490.1), cinnamyl-alcohol dehydrogenase activity (EC 1.1.1.195)
Where:
  sinapaldehyde = (E)-sinapaldehyde

Genes (9): Ma04_g02000, Ma04_g06170, Ma04_g10100, Ma04_g12960, Ma05_g04220, Ma05_g04310, Ma06_g00250, Ma08_g24760, Ma10_g23880